unsaturated, even numbered fatty acid β-oxidation

Organism: Manihot esculenta
Source: CassavaCyc enzyme list, placed on PMN pathways by enzyme name (computationally predicted pathway/genome database)

Identifier: PWY-5138
Synonyms: fatty acid β-oxidation IV (unsaturated, even number)
Pathway class: Fatty Acid Degradation
Evidence in the reference record: computational

Summary (from the reference record of this pathway):
Some of the most prevalent fatty acids in lipid storage tissues, such as linoleate and α-linolenate, contain cis-double bonds on even-numbered carbons. When such fatty acids are processed by the first enzyme of the core β-oxidation pathway, short-chain acyl-CoA oxidase (see fatty acid β-oxidation II (peroxisome)), they are converted into a (2E,4Z)-2,4-dienoyl-CoA. This intermediate cannot proceed directly through the core β-oxidation pathway, and must be processed via either of two alternative routes. In the first route a (2E,4Z)-2,4-dienoyl-CoA enters the so called reductase/isomerase pathway, which involves the enzymes 2,4-dienoyl-CoA reductase and delta-3, delta2-enoyl-CoA isomerase. In this route the dienoyl-CoA is converted to a (2E)-2-enoyl-CoA, which can be processed further by the core β-oxidation pathway. Alternatively, a (2E,4Z)-2,4-dienoyl-CoA can be converted to a (2Z)-2-enoyl-CoA through one more cycle of core beta-oxidation pathway. A cis-2-enoyl-CoA cannot be completely degraded via the core β-oxidation pathway since its hydratation yields a 2,3,4-saturated (3R)-3-hydroxyacyl-CoA which is not a substrate for ENZRXN-12592. Thus, the D-3-hydroxyacyl-CoA enters the so called epimerase pathway that involves converting a 2,3,4-saturated (3R)-3-hydroxyacyl-CoA to a 2,3,4-saturated (3S)-3-hydroxyacyl-CoA by ENZRXN-12606. Alternatively, this conversion can be performed by two stereo-specific enoyl-CoA hydratases. The L-3-hydroxyacyl-CoA then returns to the core β-oxidation pathway for complete degradation. The ENZRXN-12609 and ENZRXN-12606 activities, together with two enzyme activities also found in the core β-oxidation pathway, namely ENZRXN-12601 (2-enoyl-CoA hydratase I) and ENZRXN-12592, are attributed to a single multifunctional protein (MFP). Studies in Cucumis sativus cotyledon suggested the epimerase pathway is much more effective than the reductase/isomerase pathway [PMID 1879422], whereas studies in Arabidopsis thaliana indicated that both pathways have a similar contribution [PMID 11080293].

Steps:
1. a 2,3,4-saturated (3R)-3-hydroxyacyl-CoA <=> a 2,3,4-saturated (3S)-3-hydroxyacyl-CoA (EC 5.1.2.3; OHBUTYRYL-COA-EPIM-RXN)
   no enzyme is linked to this step in the database
2. a 2,3,4-saturated (3R)-3-hydroxyacyl-CoA => a (2E)-2-enoyl-CoA + H2O (EC 4.2.1.119; RXN-7699)
   enzyme: D-specific enoyl-CoA hydratase, encoded by Manes.05G141100, Manes.11G141200, Manes.18G007700
3. a (2E,4Z)-2,4-dienoyl-CoA + NADPH + H+ => a (3E)-3-enoyl-CoA + NADP+ (EC 1.3.1.124; RXN-7835)
   enzyme: 2,4-dienoyl-CoA reductase, encoded by Manes.03G069001, Manes.14G009200
4. a (3E)-3-enoyl-CoA <=> a (2E)-2-enoyl-CoA (EC 5.3.3.8; RXN-7836)
   enzyme: enoyl-CoA isomerase, encoded by Manes.10G032900, Manes.03G022900, Manes.16G113900, Manes.03G167000, Manes.03G197400, Manes.15G038400, Manes.07G113600
5. a (2E)-2-enoyl-CoA + H2O <=> a 2,3,4-saturated (3S)-3-hydroxyacyl-CoA (EC 4.2.1.17; ENOYL-COA-HYDRAT-RXN)
   enzyme: enoyl-CoA hydratase, encoded by Manes.03G022900, Manes.16G113900, Manes.03G197400, Manes.06G057881
   follows step 2

Genes (13): Manes.05G141100, Manes.11G141200, Manes.18G007700, Manes.03G069001, Manes.14G009200, Manes.10G032900, Manes.03G022900, Manes.16G113900, Manes.03G167000, Manes.03G197400, Manes.15G038400, Manes.07G113600, Manes.06G057881
